# RrC3845_p1 targets (part 2 of 2)

Organism: Raphanus raphanistrum
Source: PlantRegMap
Method: promoter scan with the factor's binding motif, no further support

Genes with the motif in their promoter, continued:
RrC29633_p1, RrC2964_p2, RrC2964_p3, RrC296_p4, RrC2971_p4, RrC2973_p2, RrC2973_p3, RrC2973_p4, RrC2974_p2, RrC2978_p1, RrC29837_p1, RrC2984_p1, RrC2990_p3, RrC2991_p3, RrC29922_p1, RrC2993_p2, RrC29948_p1, RrC29972_p1, RrC29997_p1, RrC299_p4, RrC29_p12, RrC2_p12, RrC30030_p1, RrC3008_p3, RrC300_p6,
RrC3020_p2, RrC3025_p1, RrC30275_p1, RrC3028_p5, RrC302_p1, RrC30347_p1, RrC3037_p1, RrC30411_p1, RrC3047_p3, RrC30486_p1, RrC304_p3, RrC304_p4, RrC3056_p1, RrC3058_p1, RrC305_p6, RrC30610_p1, RrC30624_p1, RrC3062_p3, RrC30642_p1, RrC3066_p4, RrC3067_p2, RrC3072_p1, RrC3073_p1, RrC3073_p2, RrC3077_p3,
RrC307_p8, RrC307_p9, RrC30847_p1, RrC3088_p2, RrC3089_p1, RrC308_p7, RrC3093_p2, RrC30951_p1, RrC3097_p2, RrC3097_p3, RrC3101_p5, RrC31026_p1, RrC3104_p2, RrC31051_p1, RrC3109_p1, RrC310_p9, RrC31130_p1, RrC31159_p1, RrC31197_p1, RrC31271_p1, RrC31273_p1, RrC312_p4, RrC31353_p1, RrC313_p11, RrC313_p12,
RrC3142_p2, RrC314_p2, RrC3153_p6, RrC315_p8, RrC3162_p1, RrC316_p3, RrC316_p7, RrC3173_p3, RrC3176_p1, RrC3177_p3, RrC3177_p4, RrC3178_p2, RrC317_p5, RrC3183_p1, RrC318_p5, RrC31916_p1, RrC31936_p1, RrC3193_p1, RrC3196_p3, RrC319_p3, RrC31_p1, RrC3203_p2, RrC3208_p1, RrC320_p4, RrC3210_p2,
RrC3213_p2, RrC32147_p1, RrC3219_p1, RrC321_p2, RrC32200_p1, RrC3225_p2, RrC3230_p1, RrC32331_p1, RrC323_p5, RrC324_p7, RrC3253_p3, RrC3253_p5, RrC3254_p2, RrC32587_p1, RrC3258_p2, RrC3259_p2, RrC325_p10, RrC325_p4, RrC3270_p2, RrC3273_p3, RrC3273_p4, RrC32744_p1, RrC3274_p1, RrC3279_p2, RrC3279_p3,
RrC327_p5, RrC3284_p5, RrC3288_p3, RrC328_p7, RrC32_p7, RrC32_p8, RrC32_p9, RrC3311_p1, RrC3312_p2, RrC33142_p1, RrC33177_p1, RrC331_p5, RrC33203_p1, RrC3328_p1, RrC332_p1, RrC3333_p3, RrC3335_p2, RrC3336_p1, RrC3338_p2, RrC33398_p1, RrC3341_p4, RrC3347_p3, RrC33507_p1, RrC3353_p1, RrC3359_p1,
RrC33619_p1, RrC33718_p1, RrC3375_p2, RrC3376_p3, RrC3379_p2, RrC337_p3, RrC337_p6, RrC3381_p2, RrC3384_p1, RrC3388_p1, RrC3389_p2, RrC338_p1, RrC3391_p4, RrC3393_p2, RrC3393_p4, RrC3395_p1, RrC33962_p1, RrC33973_p1, RrC33983_p1, RrC3398_p3, RrC339_p7, RrC339_p9, RrC33_p4, RrC33_p5, RrC33_p9,
RrC3400_p1, RrC3402_p3, RrC34053_p1, RrC3406_p2, RrC340_p10, RrC340_p9, RrC3413_p1, RrC341_p3, RrC34245_p1, RrC342_p7, RrC34307_p1, RrC3431_p2, RrC34322_p1, RrC3435_p2, RrC343_p5, RrC3441_p2, RrC3443_p1, RrC344_p5, RrC3450_p2, RrC3454_p4, RrC34630_p1, RrC3475_p4, RrC3475_p5, RrC3477_p2, RrC34807_p1,
RrC34824_p1, RrC3487_p2, RrC3488_p3, RrC3494_p2, RrC3499_p2, RrC349_p2, RrC349_p5, RrC3500_p2, RrC35023_p1, RrC3507_p2, RrC3507_p4, RrC35081_p1, RrC3508_p2, RrC350_p8, RrC350_p9, RrC3512_p2, RrC3513_p2, RrC3515_p3, RrC3516_p3, RrC35235_p1, RrC3525_p2, RrC352_p1, RrC3530_p2, RrC3531_p1, RrC35334_p1,
RrC3533_p1, RrC3534_p2, RrC35368_p1, RrC353_p10, RrC353_p3, RrC3541_p1, RrC35441_p1, RrC3545_p3, RrC354_p3, RrC3551_p3, RrC35616_p1, RrC3561_p3, RrC35638_p1, RrC3568_p3, RrC356_p2, RrC356_p4, RrC35724_p1, RrC3572_p2, RrC3575_p1, RrC3579_p2, RrC3582_p2, RrC3583_p1, RrC3583_p5, RrC358_p5, RrC3590_p1,
RrC3590_p2, RrC359_p4, RrC35_p2, RrC3605_p2, RrC3605_p3, RrC360_p1, RrC360_p6, RrC360_p7, RrC3615_p1, RrC36215_p1, RrC3633_p1, RrC36386_p1, RrC363_p4, RrC36415_p1, RrC3648_p1, RrC364_p2, RrC364_p3, RrC364_p4, RrC36567_p1, RrC3657_p1, RrC3657_p2, RrC36632_p1, RrC3666_p4, RrC36720_p1, RrC3686_p1,
RrC3686_p2, RrC368_p2, RrC3690_p2, RrC36986_p1, RrC3698_p1, RrC369_p4, RrC36_p2, RrC36_p4, RrC3702_p1, RrC3702_p3, RrC37043_p1, RrC3704_p3, RrC370_p2, RrC370_p3, RrC3718_p1, RrC3718_p3, RrC371_p1, RrC3722_p2, RrC3723_p2, RrC372_p2, RrC372_p7, RrC3733_p1, RrC3733_p2, RrC373_p1, RrC3747_p1,
RrC37508_p1, RrC37525_p1, RrC3758_p2, RrC3759_p2, RrC375_p4, RrC3760_p1, RrC3761_p1, RrC3766_p2, RrC376_p4, RrC3770_p1, RrC3774_p1, RrC3775_p2, RrC3775_p3, RrC3779_p1, RrC377_p4, RrC377_p5, RrC377_p7, RrC377_p9, RrC3782_p3, RrC3783_p2, RrC3785_p2, RrC37965_p1, RrC3796_p1, RrC3796_p4, RrC3797_p1,
RrC3799_p2, RrC37_p2, RrC37_p3, RrC37_p4, RrC37_p8, RrC37_p9, RrC3804_p5, RrC380_p10, RrC380_p9, RrC3816_p3, RrC38182_p1, RrC3825_p2, RrC3831_p3, RrC3834_p1, RrC3846_p1, RrC3846_p2, RrC38572_p1, RrC3859_p1, RrC3866_p1, RrC38671_p1, RrC3868_p2, RrC3870_p4, RrC38716_p1, RrC3876_p1, RrC38805_p1,
RrC3895_p1, RrC38_p1, RrC38_p11, RrC38_p14, RrC38_p15, RrC3906_p3, RrC390_p6, RrC390_p8, RrC3910_p2, RrC3911_p1, RrC3913_p1, RrC3914_p1, RrC3919_p2, RrC3923_p1, RrC3923_p4, RrC39240_p1, RrC3924_p1, RrC3925_p1, RrC392_p3, RrC392_p5, RrC3933_p2, RrC3936_p6, RrC3939_p1, RrC393_p3, RrC393_p6,
RrC3941_p2, RrC3943_p2, RrC3944_p2, RrC3945_p3, RrC3945_p4, RrC394_p7, RrC3952_p3, RrC3956_p3, RrC39591_p1, RrC3960_p1, RrC3962_p2, RrC3962_p5, RrC3973_p1, RrC39740_p1, RrC3979_p1, RrC3979_p2, RrC397_p3, RrC397_p6, RrC3984_p1, RrC3986_p1, RrC3988_p1, RrC3995_p4, RrC39960_p1, RrC3996_p1, RrC3998_p3,
RrC39_p11, RrC39_p5, RrC3_p10, RrC3_p14, RrC3_p4, RrC4000_p1, RrC40011_p1, RrC40016_p1, RrC4001_p2, RrC40097_p1, RrC40144_p1, RrC40156_p1, RrC4019_p1, RrC4022_p1, RrC4022_p2, RrC4024_p1, RrC4025_p2, RrC4028_p2, RrC4029_p4, RrC40370_p1, RrC4037_p2, RrC403_p7, RrC4040_p2, RrC405_p3, RrC405_p4,
RrC405_p6, RrC4063_p2, RrC40645_p1, RrC4065_p1, RrC4066_p1, RrC406_p2, RrC4072_p4, RrC4086_p1, RrC4090_p3, RrC40946_p1, RrC4096_p1, RrC4096_p3, RrC4097_p1, RrC4099_p4, RrC409_p2, RrC40_p10, RrC4102_p2, RrC4102_p3, RrC4102_p4, RrC4103_p1, RrC4109_p2, RrC41145_p1, RrC41192_p1, RrC411_p3, RrC4122_p3,
RrC412_p7, RrC4130_p2, RrC4131_p2, RrC4137_p1, RrC4140_p1, RrC4141_p1, RrC4143_p1, RrC4143_p3, RrC4151_p1, RrC4157_p2, RrC415_p2, RrC415_p5, RrC4161_p2, RrC416_p6, RrC417_p2, RrC417_p3, RrC41836_p1, RrC4188_p1, RrC4188_p2, RrC418_p1, RrC418_p4, RrC418_p6, RrC41910_p1, RrC4193_p1, RrC4195_p4,
RrC4195_p5, RrC4195_p6, RrC41997_p1, RrC419_p5, RrC4210_p1, RrC4217_p1, RrC4218_p2, RrC4218_p3, RrC421_p8, RrC421_p9, RrC4222_p3, RrC4226_p2, RrC4229_p3, RrC4235_p1, RrC4239_p3, RrC424_p7, RrC4263_p2, RrC4264_p3, RrC4270_p3, RrC4270_p5, RrC4270_p6, RrC42763_p1, RrC4279_p2, RrC4283_p1, RrC4285_p2,
RrC4286_p1, RrC4286_p2, RrC4287_p1, RrC4289_p2, RrC4290_p1, RrC4293_p1, RrC4295_p1, RrC4299_p1, RrC4299_p3, RrC42_p2, RrC42_p4, RrC42_p5, RrC42_p8, RrC4302_p3, RrC4303_p2, RrC4306_p1, RrC430_p4, RrC430_p6, RrC4317_p2, RrC4318_p2, RrC4319_p2, RrC4332_p1, RrC4336_p4, RrC433_p2, RrC433_p3,
RrC4340_p2, RrC4341_p1, RrC4343_p1, RrC4349_p1, RrC434_p3, RrC4354_p1, RrC4356_p1, RrC4356_p5, RrC435_p2, RrC435_p5, RrC435_p9, RrC4367_p1, RrC4370_p1, RrC4378_p1, RrC437_p1, RrC43812_p1, RrC4382_p1, RrC4382_p5, RrC4393_p3, RrC4393_p4, RrC4395_p1, RrC439_p5, RrC43_p13, RrC4400_p1, RrC4408_p2,
RrC4410_p2, RrC4411_p2, RrC4414_p2, RrC4416_p4, RrC4417_p2, RrC441_p6, RrC4422_p1, RrC4424_p2, RrC4433_p3, RrC44348_p1, RrC4436_p1, RrC4439_p2, RrC4441_p3, RrC4447_p2, RrC4457_p1, RrC445_p7, RrC4468_p3, RrC4469_p1, RrC4470_p6, RrC4470_p7, RrC4471_p2, RrC4471_p3, RrC4474_p3, RrC4478_p2, RrC4480_p1,
RrC4482_p1, RrC44892_p1, RrC448_p7, RrC4491_p1, RrC4497_p1, RrC4497_p2, RrC44985_p1, RrC4501_p1, RrC4505_p3, RrC4505_p4, RrC4507_p2, RrC4510_p1, RrC4518_p1, RrC451_p4, RrC451_p9, RrC45208_p1, RrC452_p9, RrC4533_p2, RrC4547_p1, RrC4549_p2, RrC454_p2, RrC454_p4, RrC4553_p1, RrC455_p5, RrC4565_p5,
RrC4567_p1, RrC456_p4, RrC456_p7, RrC4570_p1, RrC4572_p1, RrC4573_p1, RrC4574_p1, RrC4587_p1, RrC458_p6, RrC4594_p1, RrC4594_p6, RrC4596_p1, RrC4599_p1, RrC45_p1, RrC4600_p1, RrC4604_p2, RrC460_p3, RrC460_p4, RrC460_p5, RrC46174_p1, RrC4617_p2, RrC4617_p3, RrC46182_p1, RrC4631_p1, RrC463_p2,
RrC463_p3, RrC4640_p2, RrC4642_p1, RrC4649_p4, RrC464_p6, RrC4650_p1, RrC4651_p1, RrC46531_p1, RrC465_p7, RrC4663_p5, RrC4663_p7, RrC4664_p1, RrC4665_p5, RrC4673_p1, RrC4676_p4, RrC4677_p1, RrC4678_p2, RrC4686_p1, RrC4688_p1, RrC4692_p1, RrC46_p3, RrC4700_p2, RrC4712_p1, RrC4713_p1, RrC4717_p2,
RrC4719_p1, RrC47211_p1, RrC4728_p1, RrC472_p4, RrC472_p6, RrC4732_p1, RrC4742_p3, RrC4755_p1, RrC4758_p1, RrC4759_p1, RrC4760_p2, RrC4761_p3, RrC4766_p3, RrC4766_p4, RrC4773_p2, RrC4779_p1, RrC47807_p1, RrC4780_p1, RrC4782_p1, RrC4782_p3, RrC4799_p4, RrC47_p10, RrC4805_p1, RrC4812_p3, RrC481_p3,
RrC4820_p1, RrC4823_p2, RrC4829_p1, RrC482_p2, RrC482_p4, RrC4833_p2, RrC4834_p2, RrC4835_p3, RrC4840_p1, RrC4840_p2, RrC4846_p1, RrC4846_p4, RrC4847_p1, RrC4847_p2, RrC4853_p2, RrC4855_p1, RrC4855_p2, RrC4856_p1, RrC4856_p2, RrC4870_p1, RrC4871_p1, RrC4871_p2, RrC4878_p2, RrC4879_p3, RrC487_p1,
RrC4885_p3, RrC4893_p1, RrC4896_p2, RrC4898_p3, RrC48_p17, RrC48_p2, RrC48_p3, RrC48_p9, RrC4910_p3, RrC4927_p1, RrC492_p6, RrC492_p9, RrC4943_p2, RrC4945_p2, RrC4949_p3, RrC4956_p1, RrC4958_p5, RrC49599_p1, RrC4959_p2, RrC495_p5, RrC4964_p3, RrC4966_p1, RrC496_p4, RrC4970_p2, RrC4976_p1,
RrC4979_p1, RrC497_p4, RrC497_p5, RrC4981_p2, RrC4986_p2, RrC4986_p3, RrC4987_p2, RrC4988_p2, RrC4992_p1, RrC4994_p2, RrC499_p5, RrC49_p6, RrC4_p1, RrC4_p23, RrC4_p24, RrC5001_p1, RrC5007_p2, RrC5009_p2, RrC5009_p3, RrC501_p4, RrC5021_p1, RrC5028_p1, RrC502_p5, RrC5047_p1, RrC5054_p3,
RrC50568_p1, RrC5057_p1, RrC506_p1, RrC506_p2, RrC506_p7, RrC5071_p1, RrC50788_p1, RrC507_p2, RrC5087_p1, RrC5091_p3, RrC5095_p3, RrC5107_p1, RrC5110_p2, RrC5112_p2, RrC5125_p2, RrC5128_p2, RrC5130_p1, RrC5132_p1, RrC5132_p3, RrC5136_p1, RrC513_p4, RrC5147_p2, RrC5148_p2, RrC5148_p3, RrC514_p5,
RrC5157_p1, RrC5157_p2, RrC5157_p3, RrC5160_p3, RrC5161_p2, RrC5167_p3, RrC5174_p2, RrC5175_p3, RrC517_p2, RrC517_p3, RrC5188_p2, RrC5195_p2, RrC5199_p1, RrC51_p6, RrC5201_p1, RrC5206_p1, RrC5221_p2, RrC5227_p1, RrC522_p1, RrC522_p2, RrC522_p8, RrC5235_p3, RrC5237_p1, RrC523_p4, RrC523_p5,
RrC523_p7, RrC5248_p1, RrC524_p5, RrC5253_p2, RrC5253_p3, RrC525_p4, RrC5281_p1, RrC5282_p1, RrC5282_p3, RrC5283_p1, RrC5283_p3, RrC5286_p2, RrC528_p1, RrC528_p3, RrC528_p6, RrC528_p7, RrC5297_p2, RrC529_p4, RrC52_p7, RrC5305_p1, RrC5306_p2, RrC530_p1, RrC530_p3, RrC530_p4, RrC530_p5,
RrC530_p8, RrC5320_p1, RrC5340_p2, RrC5341_p1, RrC5341_p3, RrC5347_p2, RrC5349_p1, RrC5350_p2, RrC5351_p2, RrC53544_p1, RrC5358_p1, RrC5365_p4, RrC5369_p2, RrC5370_p2, RrC5370_p3, RrC5374_p2, RrC5376_p3, RrC5379_p3, RrC5385_p1, RrC538_p2, RrC538_p4, RrC538_p6, RrC538_p7, RrC5400_p3, RrC5405_p1,
RrC5408_p2, RrC540_p2, RrC5410_p1, RrC5414_p1, RrC5421_p2, RrC5424_p1, RrC542_p1, RrC543_p5, RrC5447_p2, RrC544_p6, RrC5457_p1, RrC5458_p1, RrC5464_p1, RrC546_p1, RrC5475_p5, RrC5482_p3, RrC5484_p1, RrC5486_p4, RrC5491_p2, RrC5492_p1, RrC5499_p1, RrC5499_p2, RrC549_p2, RrC54_p7, RrC5510_p3,
RrC5511_p2, RrC5519_p1, RrC551_p2, RrC5528_p1, RrC552_p6, RrC5535_p1, RrC5541_p3, RrC5541_p4, RrC554_p7, RrC5551_p1, RrC555_p1, RrC555_p7, RrC5561_p4, RrC5572_p1, RrC557_p2, RrC5582_p1, RrC5585_p3, RrC558_p2, RrC5595_p1, RrC5595_p3, RrC5598_p2, RrC559_p7, RrC55_p10, RrC55_p11, RrC55_p3,
RrC55_p4, RrC55_p6, RrC5608_p1, RrC56176_p1, RrC561_p4, RrC5621_p1, RrC5632_p1, RrC5633_p2, RrC5638_p1, RrC563_p2, RrC5642_p3, RrC5645_p2, RrC5654_p2, RrC565_p4, RrC565_p5, RrC565_p7, RrC5662_p1, RrC5664_p1, RrC5670_p3, RrC5675_p2, RrC567_p3, RrC5684_p1, RrC568_p2, RrC5690_p1, RrC5696_p1,
RrC5703_p1, RrC5703_p2, RrC5704_p1, RrC570_p2, RrC5712_p2, RrC57167_p1, RrC5721_p1, RrC5725_p1, RrC5743_p3, RrC5744_p1, RrC574_p5, RrC5756_p4, RrC5762_p1, RrC576_p1, RrC576_p4, RrC5781_p2, RrC5781_p3, RrC5783_p1, RrC5788_p2, RrC5791_p3, RrC5792_p1, RrC5792_p2, RrC5793_p3, RrC579_p2, RrC57_p1,
RrC57_p6, RrC5800_p2, RrC5810_p1, RrC58191_p1, RrC581_p3, RrC5820_p3, RrC5826_p3, RrC5831_p1, RrC5837_p3, RrC5839_p1, RrC5839_p4, RrC583_p2, RrC5845_p1, RrC5845_p3, RrC584_p2, RrC584_p7, RrC5854_p5, RrC5857_p1, RrC58587_p1, RrC585_p2, RrC5863_p2, RrC5868_p1, RrC5873_p1, RrC5874_p1, RrC5881_p2,
RrC58852_p1, RrC588_p6, RrC5892_p4, RrC5895_p1, RrC589_p7, RrC5901_p2, RrC5907_p1, RrC5920_p1, RrC5925_p1, RrC5926_p3, RrC5927_p3, RrC5935_p2, RrC5936_p3, RrC5941_p3, RrC5943_p1, RrC5958_p1, RrC595_p7, RrC5963_p1, RrC5965_p1, RrC5966_p1, RrC5975_p2, RrC5979_p3, RrC597_p4, RrC5980_p1, RrC5982_p1,
RrC5984_p1, RrC5995_p1, RrC5996_p2, RrC5996_p3, RrC5999_p1, RrC59_p1, RrC59_p7, RrC6004_p1, RrC600_p5, RrC600_p6, RrC600_p7, RrC6012_p1, RrC6015_p2, RrC6017_p2, RrC602_p1, RrC602_p2, RrC602_p4, RrC6037_p1, RrC6039_p2, RrC6051_p3, RrC6051_p4, RrC605_p4, RrC6064_p2, RrC6065_p2, RrC606_p1,
RrC606_p2, RrC606_p4, RrC606_p8, RrC6071_p2, RrC6072_p1, RrC6073_p2, RrC6078_p1, RrC6078_p2, RrC6083_p1, RrC60858_p1, RrC6094_p3, RrC6097_p1, RrC6097_p2, RrC6098_p1, RrC6099_p1, RrC60_p10, RrC60_p9, RrC6106_p2, RrC6107_p2, RrC6107_p3, RrC610_p1, RrC610_p2, RrC610_p3, RrC6110_p1, RrC6110_p2,
RrC6114_p2, RrC611_p6, RrC6121_p2, RrC6123_p1, RrC6125_p1, RrC613_p3, RrC6142_p4, RrC6148_p2, RrC614_p9, RrC6153_p1, RrC6154_p1, RrC61688_p1, RrC616_p3, RrC616_p4, RrC617_p8, RrC6180_p4, RrC6184_p3, RrC6186_p2, RrC6188_p1, RrC6195_p2, RrC6195_p3, RrC61_p3, RrC61_p9, RrC6200_p2, RrC620_p3,
RrC6213_p2, RrC621_p2, RrC621_p3, RrC621_p7, RrC6220_p1, RrC622_p4, RrC6230_p2, RrC623_p1, RrC623_p2, RrC623_p5, RrC6244_p1, RrC624_p8, RrC6257_p3, RrC6259_p2, RrC6261_p2, RrC6275_p3, RrC6284_p3, RrC6288_p2, RrC6290_p1, RrC62919_p1, RrC6292_p1, RrC6298_p3, RrC629_p9, RrC62_p1, RrC62_p9,
RrC6307_p1, RrC630_p7, RrC6315_p1, RrC6323_p1, RrC6323_p2, RrC6324_p1, RrC632_p2, RrC6334_p2, RrC6359_p1, RrC6369_p1, RrC6369_p2, RrC636_p4, RrC636_p6, RrC636_p8, RrC6370_p1, RrC6374_p1, RrC6376_p1, RrC6379_p2, RrC637_p4, RrC63970_p1, RrC639_p2, RrC6400_p1, RrC6409_p3, RrC640_p7, RrC6410_p1,
RrC6413_p2, RrC6416_p1, RrC641_p2, RrC641_p5, RrC642_p1, RrC6439_p2, RrC6439_p3, RrC643_p1, RrC6454_p2, RrC6456_p2, RrC645_p1, RrC6461_p1, RrC6461_p3, RrC6463_p2, RrC6463_p3, RrC6463_p4, RrC6465_p1, RrC6468_p1, RrC6478_p2, RrC647_p1, RrC647_p7, RrC6485_p1, RrC648_p8, RrC64_p2, RrC64_p3,
RrC6508_p3, RrC6508_p4, RrC650_p8, RrC6511_p2, RrC6517_p1, RrC6518_p1, RrC653_p6, RrC654_p1, RrC654_p4, RrC654_p7, RrC6560_p1, RrC6564_p4, RrC6579_p1, RrC6579_p2, RrC6581_p3, RrC6586_p1, RrC65_p8, RrC6601_p1, RrC6603_p1, RrC6606_p2, RrC660_p1, RrC660_p7, RrC6610_p1, RrC6617_p1, RrC6617_p2,
RrC6625_p2, RrC6626_p1, RrC662_p5, RrC6637_p1, RrC6642_p3, RrC6643_p1, RrC6653_p2, RrC6659_p1, RrC6670_p3, RrC6686_p1, RrC668_p1, RrC6699_p2, RrC66_p1, RrC66_p5, RrC670_p1, RrC6712_p2, RrC671_p2, RrC671_p3, RrC6728_p2, RrC6731_p2, RrC6733_p2, RrC6734_p2, RrC6734_p3, RrC673_p4, RrC6740_p1,
RrC674_p5, RrC6751_p2, RrC6768_p1, RrC6770_p2, RrC6772_p2, RrC6782_p1, RrC6782_p2, RrC6790_p2, RrC6796_p1, RrC6798_p2, RrC6798_p4, RrC6799_p1, RrC67_p7, RrC6805_p1, RrC6808_p4, RrC6810_p1, RrC6810_p2, RrC682_p2, RrC6833_p1, RrC6840_p1, RrC6840_p2, RrC6843_p2, RrC6848_p2, RrC6849_p2, RrC684_p3,
RrC6851_p1, RrC685_p6, RrC686_p9, RrC6870_p2, RrC6872_p2, RrC6873_p1, RrC6877_p1, RrC688_p1, RrC689_p1, RrC68_p1, RrC6923_p2, RrC6929_p2, RrC6932_p2, RrC6933_p1, RrC693_p4, RrC693_p5, RrC6947_p3, RrC694_p3, RrC6965_p2, RrC6979_p1, RrC6982_p2, RrC6989_p1, RrC698_p2, RrC6999_p2, RrC69_p1,
RrC69_p3, RrC6_p3, RrC6_p5, RrC7008_p1, RrC700_p2, RrC700_p3, RrC700_p6, RrC7016_p1, RrC7019_p1, RrC701_p3, RrC7028_p2, RrC7030_p1, RrC7030_p2, RrC7034_p4, RrC7037_p2, RrC7045_p2, RrC705_p2, RrC7060_p2, RrC707_p7, RrC7081_p1, RrC7095_p1, RrC7096_p3, RrC7097_p2, RrC70_p12, RrC70_p4,
RrC70_p8, RrC7100_p2, RrC710_p1, RrC710_p2, RrC7127_p2, RrC7128_p1, RrC7135_p1, RrC7137_p1, RrC713_p3, RrC713_p4, RrC7159_p3, RrC7168_p1, RrC716_p2, RrC7179_p2, RrC717_p3, RrC7185_p1, RrC7189_p1, RrC718_p3, RrC7195_p3, RrC7198_p1, RrC7199_p1, RrC71_p1, RrC7206_p2, RrC720_p2, RrC7219_p1,
RrC7220_p1, RrC7228_p2, RrC722_p2, RrC723_p2, RrC723_p3, RrC723_p6, RrC7248_p3, RrC724_p1, RrC7261_p3, RrC7261_p4, RrC7264_p1, RrC726_p1, RrC7272_p2, RrC7274_p1, RrC727_p1, RrC7281_p1, RrC7288_p1, RrC729_p3, RrC7301_p3, RrC7303_p1, RrC7304_p2, RrC7309_p2, RrC730_p4, RrC7310_p1, RrC7312_p1,
RrC7317_p2, RrC731_p4, RrC7334_p1, RrC7336_p1, RrC7339_p2, RrC733_p2, RrC733_p5, RrC734_p1, RrC7351_p1, RrC7357_p1, RrC7358_p2, RrC7359_p2, RrC7364_p1, RrC736_p1, RrC736_p6, RrC7380_p2, RrC738_p6, RrC7396_p1, RrC7404_p2, RrC7418_p1, RrC742_p3, RrC7430_p1, RrC7435_p2, RrC7443_p3, RrC7450_p2,
RrC7466_p1, RrC7481_p2, RrC7482_p1, RrC749_p4, RrC7500_p1, RrC7510_p2, RrC7511_p1, RrC7511_p2, RrC7516_p1, RrC7516_p2, RrC7525_p1, RrC7525_p2, RrC7531_p2, RrC753_p2, RrC7544_p1, RrC7544_p2, RrC7544_p3, RrC754_p8, RrC7552_p1, RrC7555_p1, RrC7556_p1, RrC755_p4, RrC7562_p1, RrC7567_p2, RrC7568_p2,
RrC7568_p4, RrC7574_p2, RrC7580_p1, RrC7580_p2, RrC7582_p1, RrC7589_p2, RrC758_p1, RrC7603_p1, RrC7604_p1, RrC760_p6, RrC7610_p1, RrC7610_p2, RrC7610_p3, RrC7615_p1, RrC7629_p3, RrC764_p7, RrC7659_p2, RrC765_p1, RrC765_p5, RrC7662_p1, RrC7675_p1, RrC7678_p1, RrC767_p5, RrC7687_p1, RrC768_p3,
RrC769_p2, RrC76_p6, RrC7704_p2, RrC772_p3, RrC7730_p1, RrC7731_p3, RrC774_p1, RrC774_p4, RrC7759_p3, RrC7764_p1, RrC7765_p1, RrC7765_p3, RrC776_p5, RrC7770_p2, RrC7771_p1, RrC777_p4, RrC777_p7, RrC7780_p1, RrC7780_p4, RrC7781_p3, RrC7787_p1, RrC778_p4, RrC7793_p1, RrC7796_p1, RrC7798_p1,
RrC779_p1, RrC779_p6, RrC779_p7, RrC7809_p1, RrC780_p6, RrC7818_p3, RrC7818_p4, RrC781_p2, RrC781_p5, RrC7827_p2, RrC7837_p1, RrC7837_p2, RrC7839_p1, RrC784_p3, RrC784_p4, RrC784_p7, RrC7852_p4, RrC7857_p1, RrC7858_p1, RrC7859_p1, RrC7870_p1, RrC7875_p1, RrC7884_p1, RrC7892_p2, RrC7894_p2,
RrC7898_p1, RrC7899_p1, RrC789_p1, RrC789_p8, RrC78_p6, RrC7901_p1, RrC7913_p1, RrC7919_p1, RrC791_p3, RrC791_p4, RrC7921_p1, RrC7921_p5, RrC792_p3, RrC792_p8, RrC793_p3, RrC7941_p3, RrC7954_p1, RrC7978_p4, RrC797_p6, RrC798_p6, RrC7996_p1, RrC7996_p3, RrC79_p8, RrC7_p12, RrC7_p13,
RrC7_p9, RrC8000_p1, RrC801_p4, RrC8027_p2, RrC802_p2, RrC8031_p2, RrC8043_p2, RrC804_p1, RrC804_p6, RrC8053_p1, RrC8057_p2, RrC8065_p2, RrC806_p7, RrC8077_p2, RrC807_p1, RrC807_p2, RrC807_p3, RrC808_p5, RrC8095_p2, RrC809_p3, RrC809_p4, RrC809_p5, RrC8105_p1, RrC8111_p1, RrC811_p5,
RrC8128_p3, RrC8129_p2, RrC8140_p1, RrC8146_p2, RrC8150_p2, RrC8158_p2, RrC815_p2, RrC8181_p1, RrC8186_p2, RrC8186_p3, RrC8188_p2, RrC8192_p1, RrC8196_p1, RrC81_p3, RrC81_p6, RrC8204_p1, RrC8219_p1, RrC821_p2, RrC8231_p1, RrC8231_p3, RrC8235_p1, RrC823_p1, RrC823_p7, RrC8242_p1, RrC8249_p2,
RrC824_p4, RrC824_p5, RrC824_p6, RrC8252_p1, RrC8252_p2, RrC8255_p1, RrC8258_p1, RrC8259_p1, RrC825_p2, RrC825_p4, RrC825_p5, RrC826_p5, RrC8287_p2, RrC828_p4, RrC8294_p1, RrC8295_p1, RrC829_p1, RrC829_p5, RrC82_p10, RrC82_p3, RrC8309_p1, RrC830_p2, RrC8311_p1, RrC8320_p3, RrC8333_p1,
RrC833_p1, RrC8346_p1, RrC8351_p3, RrC8358_p2, RrC8360_p1, RrC836_p7, RrC837_p2, RrC8404_p1, RrC8406_p2, RrC840_p1, RrC840_p7, RrC8415_p1, RrC8416_p1, RrC841_p4, RrC841_p6, RrC8423_p1, RrC8427_p2, RrC842_p2, RrC8431_p2, RrC8433_p3, RrC845_p2, RrC845_p4, RrC845_p5, RrC8464_p1, RrC8465_p3,
RrC8466_p2, RrC847_p5, RrC8488_p1, RrC8494_p2, RrC84_p1, RrC8503_p1, RrC850_p2, RrC8516_p1, RrC8517_p1, RrC851_p1, RrC8522_p2, RrC852_p5, RrC852_p7, RrC8530_p1, RrC8531_p1, RrC853_p2, RrC854_p4, RrC8554_p1, RrC855_p2, RrC8564_p3, RrC857_p5, RrC858_p2, RrC8594_p1, RrC859_p3, RrC8602_p1,
RrC8603_p2, RrC860_p1, RrC862_p5, RrC8630_p1, RrC8634_p1, RrC863_p3, RrC8641_p1, RrC8642_p1, RrC8649_p1, RrC864_p5, RrC864_p6, RrC8672_p1, RrC867_p3, RrC869_p1, RrC8706_p1, RrC8714_p1, RrC8720_p1, RrC872_p2, RrC8734_p1, RrC8736_p1, RrC873_p1, RrC873_p2, RrC8749_p1, RrC8749_p2, RrC8759_p2,
RrC8765_p2, RrC876_p3, RrC876_p4, RrC8776_p1, RrC8777_p2, RrC8780_p1, RrC8785_p1, RrC8798_p2, RrC879_p4, RrC87_p13, RrC87_p16, RrC87_p8, RrC87_p9, RrC8806_p3, RrC8813_p2, RrC8815_p1, RrC8815_p2, RrC8819_p1, RrC881_p3, RrC8820_p2, RrC8827_p3, RrC8835_p1, RrC883_p3, RrC884_p3, RrC8850_p2,
RrC8862_p1, RrC8862_p2, RrC8867_p1, RrC8890_p2, RrC8898_p1, RrC8905_p2, RrC8905_p3, RrC8908_p1, RrC8914_p2, RrC891_p5, RrC8928_p2, RrC892_p1, RrC893_p4, RrC8943_p1, RrC894_p3, RrC8953_p1, RrC896_p1, RrC896_p2, RrC8981_p1, RrC8983_p2, RrC8988_p1, RrC8991_p1, RrC899_p4, RrC89_p8, RrC9001_p1,
RrC9009_p1, RrC900_p7, RrC901_p8, RrC902_p2, RrC9037_p1, RrC9048_p1, RrC904_p3, RrC9060_p2, RrC9068_p1, RrC906_p3, RrC907_p1, RrC907_p3, RrC907_p4, RrC908_p5, RrC908_p6, RrC9102_p3, RrC9105_p2, RrC9114_p2, RrC9123_p2, RrC9136_p1, RrC915_p2, RrC9164_p2, RrC9172_p1, RrC9176_p1, RrC917_p1,
RrC917_p6, RrC9188_p1, RrC918_p4, RrC919_p2, RrC91_p6, RrC9201_p2, RrC9205_p3, RrC9212_p2, RrC921_p4, RrC9225_p1, RrC922_p1, RrC9234_p1, RrC9234_p2, RrC9235_p1, RrC923_p3, RrC9249_p2, RrC9262_p2, RrC9262_p4, RrC9267_p1, RrC9271_p1, RrC928_p4, RrC9293_p1, RrC930_p3, RrC9312_p1, RrC9316_p2,
RrC9317_p1, RrC9319_p1, RrC931_p4, RrC9328_p2, RrC9331_p1, RrC933_p8, RrC9350_p1, RrC9350_p2, RrC9359_p1, RrC9362_p1, RrC9368_p2, RrC936_p8, RrC9379_p1, RrC937_p8, RrC9389_p1, RrC938_p6, RrC93_p7, RrC9405_p1, RrC941_p4, RrC9424_p2, RrC9429_p2, RrC942_p6, RrC9433_p1, RrC9433_p2, RrC943_p2,
RrC943_p4, RrC943_p5, RrC943_p6, RrC9441_p1, RrC944_p5, RrC944_p6, RrC9454_p1, RrC9454_p2, RrC9456_p2, RrC946_p4, RrC947_p1, RrC947_p4, RrC949_p1, RrC949_p6, RrC9508_p2, RrC950_p1, RrC951_p8, RrC9525_p1, RrC9528_p2, RrC952_p1, RrC9541_p1, RrC9552_p1, RrC9555_p1, RrC9558_p1, RrC955_p2,
RrC9568_p1, RrC9585_p1, RrC9587_p1, RrC958_p1, RrC9598_p1, RrC9602_p1, RrC9610_p2, RrC9621_p1, RrC9622_p2, RrC962_p3, RrC962_p4, RrC962_p5, RrC9645_p1, RrC9648_p1, RrC964_p1, RrC964_p5, RrC9687_p1, RrC968_p7, RrC9693_p1, RrC9695_p3, RrC9696_p1, RrC96_p7, RrC9707_p1, RrC971_p2, RrC9720_p1,
RrC9731_p1, RrC973_p9, RrC9752_p2, RrC976_p2, RrC976_p7, RrC9774_p2, RrC9775_p2, RrC977_p3, RrC977_p4, RrC9788_p1, RrC978_p3, RrC97_p4, RrC97_p6, RrC9847_p1, RrC9847_p2, RrC984_p2, RrC9866_p1, RrC986_p1, RrC98_p13, RrC98_p8, RrC9908_p2, RrC990_p1, RrC9910_p1, RrC991_p4, RrC9947_p2,
RrC9979_p2, RrC997_p5, RrC9989_p1, RrC999_p5, RrC99_p3, RrC9_p11, RrC9_p12, RrC9_p7
